L-phenylalanine degradation in Mesorhizobium sanjuanii

Class: Amino-acid degradation. Proteins placed by automatic annotation (unreviewed entries).

Sub-pathway: acetoacetate and fumarate from L-phenylalanine
Step 1 of 6: phenylalanine 4-monooxygenase (EC 1.14.16.1). Genes: phhA (CN311_02460, A0A2A6FM07)
  (6R)-L-erythro-5,6,7,8-tetrahydrobiopterin + L-phenylalanine + O2 = (4aS,6R)-4a-hydroxy-L-erythro-5,6,7,8-tetrahydrobiopterin + L-tyrosine [RHEA:20273]
Step 4 of 6: homogentisate 1,2-dioxygenase (EC 1.13.11.5). Genes: hmgA (CN311_24605, A0A2A6F9Z1)
  homogentisate + O2 = 4-maleylacetoacetate + H(+) [RHEA:15449]
